One subsystem of EMBL GEMs Cryobacterium psychrotolerans CGMCC 1 5382, a genome-scale metabolic model of Cryobacterium psychrotolerans CGMCC 1 5382: 18 reactions and 12 genes.
The model file names no subsystems; reactions are grouped by the subsystem or pathway that their identifiers have in BiGG, VMH, KEGG or MetaCyc, so a group may be only a fragment of its pathway.

1. Homoserine O trans acetylase, EC 2.3.1.31
   Acetyl-CoA + L-Homoserine <=> CoA + O Acetyl L homoserine  (cytosol)
   Genes: WP_092321214.1 or WP_092325369.1

2. O acetylhomoserine  thiol  lyase, EC 2.5.1.49
   Hydrogen sulfide + O Acetyl L homoserine => Acetate + H+ + L-Homocysteine  (cytosol)
   Genes: WP_092321214.1

3. Adenosylhomocysteinase, EC 3.3.1.1
   S-Adenosyl-L-homocysteine + H2O <=> Adenosine + L-Homocysteine  (cytosol)
   Genes: WP_092324297.1

4. Cystathionine beta synthase, EC 4.2.1.22
   L-Homocysteine + L-Serine => L-Cystathionine + H2O  (cytosol)
   Genes: WP_092324619.1

5. Cystathionine g lyase, EC 4.4.1.1
   L-Cystathionine + H2O => 2-Oxobutanoate + L-Cysteine + Ammonium  (cytosol)
   Genes: WP_092321941.1

6. O-succinylhomoserine lyase (L-cysteine), EC 2.5.1.48
   L-Cysteine + O-Succinyl-L-homoserine => L-Cystathionine + H+ + Succinate  (cytosol)
   Genes: WP_092321214.1 or WP_092321941.1

7. Cystathionine b-lyase, EC 4.4.1.8
   L-Cystathionine + H2O => L-Homocysteine + Ammonium + Pyruvate  (cytosol)
   Genes: WP_092321214.1 or WP_092321941.1 or WP_092322300.1

8. Homocysteine S-methyltransferase, EC 2.1.1.10
   S-Adenosyl-L-methionine + L-Homocysteine => S-Adenosyl-L-homocysteine + H+ + L-Methionine  (cytosol)
   Genes: WP_092322748.1

9. Cytosine 5 methyltransferase, EC 2.1.1.37
   S-Adenosyl-L-methionine + Cytosine <=> S-Adenosyl-L-homocysteine + H+ + 5-Methylcytosine  (cytosol)

10. Methionine adenosyltransferase, EC 2.5.1.6
   ATP + H2O + L-Methionine => S-Adenosyl-L-methionine + Phosphate + Diphosphate  (cytosol)
   Genes: WP_092322034.1

11. Methionine g lyase, EC 4.4.1.11
   H2O + L-Methionine => 2-Oxobutanoate + Ammonium + Methanethiol  (cytosol)
   Genes: WP_092321941.1

12. Methionine oxidation (spontaneous)
   Hydrogen peroxide + L-Methionine => H2O + L-Methionine Sulfoxide  (cytosol)
   Genes: none (spontaneous)

13. L-methionine-S-oxide reductase, EC 1.8.4.14
   L-Methionine Sulfoxide + Reduced thioredoxin => H2O + L-Methionine + Oxidized thioredoxin  (cytosol)
   Genes: WP_092323740.1 or (WP_092321282.1 and WP_092323740.1) or (WP_092322696.1 and WP_092323740.1)

14. Methionine oxidation 2 (spontaneous)
   Hydrogen peroxide + L-Methionine => H2O + L-methionine-R-sulfoxide  (cytosol)
   Genes: none (spontaneous)

15. L-methionine-R-sulfoxide reductase, EC 1.8.4.14
   L-methionine-R-sulfoxide + Reduced thioredoxin => H2O + L-Methionine + Oxidized thioredoxin  (cytosol)
   Genes: WP_092322194.1 or WP_092323740.1 or (WP_092321282.1 and WP_092322194.1) or (WP_092322194.1 and WP_092322696.1)

16. Homoserine O-succinyltransferase, EC 2.3.1.46
   L-Homoserine + Succinyl-CoA => CoA + O-Succinyl-L-homoserine  (cytosol)

17. O-succinylhomoserine lyase (H2S), EC 2.5.1.48
   Hydrogen sulfide + O-Succinyl-L-homoserine => H+ + L-Homocysteine + Succinate  (cytosol)
   Genes: WP_092321214.1 or WP_092321941.1

18. O succinylhomoserine lyase  elimination   reversible, EC 4.2.99.9
   H2O + O-Succinyl-L-homoserine => 2-Oxobutanoate + H+ + Ammonium + Succinate  (cytosol)
   Genes: WP_092321941.1

Genes: WP_092324297.1, WP_092321214.1, WP_092321941.1, WP_092322300.1, WP_092324619.1, WP_092322748.1, WP_092325369.1, WP_092322034.1, WP_092323740.1, WP_092321282.1, WP_092322696.1, WP_092322194.1

Subsystem: Methionine Metabolism